Nicotinate and nicotinamide metabolism - Piezobacter thermophilus JCM 14636
KEGG pathway pthr00760
Organism: Piezobacter thermophilus JCM 14636 (Prokaryotes > Bacteria > Alphaproteobacteria > Rhodobacterales)
Derived from the reference map by orthology, which does not show that the pathway is active here.
Only part of this genome's gene assignments is listed here.
Class: Metabolism > Metabolism of cofactors and vitamins

## Reactions
Deamino-NAD+ => Nicotinate D-ribonucleotide. Deamino-NAD+ + H2O <=> AMP + Nicotinate D-ribonucleotide (R03004, EC 3.6.1.9). Catalysed by nucleoside triphosphate diphosphatase: mazG (JCM14636_12550).
NAD+ => Nicotinamide D-ribonucleotide. NAD+ + H2O <=> AMP + Nicotinamide D-ribonucleotide (R00103, EC 3.6.1.9). Catalysed by nucleoside triphosphate diphosphatase: mazG.
